Benzoate degradation - Streptomyces alboflavus
KEGG pathway salf00362
Organism: Streptomyces alboflavus (Prokaryotes > Bacteria > Actinomycetota > Streptomyces)
Derived from the reference map by orthology, which does not show that the pathway is active here.
Class: Metabolism > Xenobiotics biodegradation and metabolism

## Reactions
  2-Oxo-2,3-dihydrofuran-5-acetate => 3-Oxoadipate. 2-Oxo-2,3-dihydrofuran-5-acetate + H2O <=> 3-Oxoadipate (R02991, EC 3.1.1.24). Catalysed by 3-oxoadipate enol-lactonase / 4-carboxymuconolactone decarboxylase: pcaL (SMD44_06950).
  Cyclohexane-1-carboxylate => trans-4-Hydroxycyclohexanecarboxylate. Cyclohexane-1-carboxylate + 2 Reduced ferredoxin + Oxygen + 2 H+ <=> trans-4-Hydroxycyclohexanecarboxylate + 2 Oxidized ferredoxin + H2O (R13327, EC 1.14.15.40). Catalysed by 3-phenylpropionate/trans-cinnamate dioxygenase ferredoxin reductase component: SMD44_02312, SMD44_02743, hcaD (SMD44_07990); ferredoxin, 2Fe-2S: fdx (SMD44_07989).
  3-Oxoadipyl-CoA => Succinyl-CoA + Acetyl-CoA. Succinyl-CoA + Acetyl-CoA <=> CoA + 3-Oxoadipyl-CoA (R00829, EC 2.3.1.16). Catalysed by acetyl-CoA acyltransferase: SMD44_02538, SMD44_02572, SMD44_06631, SMD44_07223.
  3,4-Dihydroxybenzoate => 3-Carboxy-cis,cis-muconate. 3,4-Dihydroxybenzoate + Oxygen <=> 3-Carboxy-cis,cis-muconate (R01631, EC 1.13.11.3). Catalysed by protocatechuate 3,4-dioxygenase, alpha subunit: pcaG (SMD44_07234); protocatechuate 3,4-dioxygenase, beta subunit: pcaH (SMD44_07235).
  3-Carboxy-cis,cis-muconate => 2-Carboxy-2,5-dihydro-5-oxofuran-2-acetate. 2-Carboxy-2,5-dihydro-5-oxofuran-2-acetate <=> 3-Carboxy-cis,cis-muconate (R03307, EC 5.5.1.2). Catalysed by 3-carboxy-cis,cis-muconate cycloisomerase: pcaB (SMD44_07233).
  2-Carboxy-2,5-dihydro-5-oxofuran-2-acetate <=> 2-Oxo-2,3-dihydrofuran-5-acetate. 2-Carboxy-2,5-dihydro-5-oxofuran-2-acetate <=> 2-Oxo-2,3-dihydrofuran-5-acetate + CO2 (R03470, EC 4.1.1.44). Catalysed by 3-oxoadipate enol-lactonase / 4-carboxymuconolactone decarboxylase: pcaL.
  4-Hydroxybenzoate <=> 3,4-Dihydroxybenzoate. 4-Hydroxybenzoate + Oxygen + NADPH + H+ <=> 3,4-Dihydroxybenzoate + NADP+ + H2O (R01298, EC 1.14.13.2). Catalysed by p-hydroxybenzoate 3-monooxygenase: pobA (SMD44_03437), pobA (SMD44_04582), pobA (SMD44_08597).
  3-Hydroxypimeloyl-CoA => 3-Oxopimeloyl-CoA. 3-Hydroxypimeloyl-CoA + NAD+ <=> 3-Oxopimeloyl-CoA + NADH + H+ (R05305, EC 1.1.1.35). Catalysed by 3-hydroxyacyl-CoA dehydrogenase / enoyl-CoA hydratase / 3-hydroxybutyryl-CoA epimerase: fadJ (SMD44_07274).
  3-Oxopimeloyl-CoA => Glutaryl-CoA. 3-Oxopimeloyl-CoA + CoA <=> Glutaryl-CoA + Acetyl-CoA (R05586, EC 2.3.1.16). Catalysed by acetyl-CoA acyltransferase: SMD44_02538, SMD44_02572, SMD44_06631, SMD44_07223.
  Glutaryl-CoA => Crotonoyl-CoA. Glutaryl-CoA + Electron-transferring flavoprotein <=> Crotonoyl-CoA + Reduced electron-transferring flavoprotein + CO2 (R02488, EC 1.3.8.6). Catalysed by glutaryl-CoA dehydrogenase: SMD44_01860.
  Crotonoyl-CoA => (S)-3-Hydroxybutanoyl-CoA. (S)-3-Hydroxybutanoyl-CoA <=> Crotonoyl-CoA + H2O (R03026, EC 4.2.1.17). Catalysed by enoyl-CoA hydratase: SMD44_06051; 3-hydroxyacyl-CoA dehydrogenase / enoyl-CoA hydratase / 3-hydroxybutyryl-CoA epimerase: fadJ.
  (S)-3-Hydroxybutanoyl-CoA => Acetoacetyl-CoA. (S)-3-Hydroxybutanoyl-CoA + NADP+ <=> Acetoacetyl-CoA + NADPH + H+ (R01976, EC 1.1.1.157). Catalysed by 3-hydroxybutyryl-CoA dehydrogenase: paaH (SMD44_01643), paaH (SMD44_04452), paaH (SMD44_05929), paaH (SMD44_07020), paaH (SMD44_07991).
  Acetoacetyl-CoA => Acetyl-CoA. 2 Acetyl-CoA <=> CoA + Acetoacetyl-CoA (R00238, EC 2.3.1.16, 2.3.1.9). Catalysed by acetyl-CoA C-acetyltransferase: SMD44_02572, SMD44_07223, SMD44_00711, SMD44_03432, SMD44_05945, SMD44_07273; acetyl-CoA acyltransferase: SMD44_02538, SMD44_02572, SMD44_06631, SMD44_07223.
